A KEGG organism pathway
Organism: Kitasatospora albolonga (Prokaryotes > Bacteria > Actinomycetota > Kitasatospora)
Derived from the reference map by orthology, which does not show that the pathway is active here.

Reaction sequence 1:
Step 1: Choline => Betaine aldehyde. Choline + Oxygen <=> Betaine aldehyde + Hydrogen peroxide (R01022, EC 1.1.3.17). Catalysed by choline oxidase: B7C62_29330.
Step 2: Betaine aldehyde => Betaine. Betaine aldehyde + NAD+ + H2O <=> Betaine + NADH + 2 H+ (R02565, EC 1.2.1.8). Catalysed by betaine-aldehyde dehydrogenase: B7C62_27520, B7C62_27555, B7C62_29340, B7C62_32070. Alternatively: Betaine aldehyde + NADP+ + H2O <=> Betaine + NADPH + 2 H+ (R02566, EC 1.2.1.8). Catalysed by betaine-aldehyde dehydrogenase: B7C62_27520, B7C62_27555, B7C62_29340, B7C62_32070. Alternatively: Betaine aldehyde + Oxygen + H2O <=> Betaine + Hydrogen peroxide (R08211, EC 1.1.3.17). Catalysed by choline oxidase: B7C62_29330.

Reaction sequence 2:
Step 1: L-Serine + L-Homocysteine => L-Cystathionine. L-Serine + L-Homocysteine <=> L-Cystathionine + H2O (R01290, EC 4.2.1.22). Catalysed by cystathionine beta-synthase: B7C62_12270.
Step 2: L-Cystathionine => L-Cysteine. L-Cystathionine + H2O <=> L-Cysteine + Ammonia + 2-Oxobutanoate (R01001, EC 4.4.1.1). Catalysed by cystathionine gamma-lyase: B7C62_17475.

Reaction sequence 3 (genes listed for only part of it):
Step 1: L-Methionine => S-Adenosyl-L-methionine. Orthophosphate + Diphosphate + S-Adenosyl-L-methionine <=> ATP + L-Methionine + H2O (R00177, EC 2.5.1.6). Catalysed by S-adenosylmethionine synthetase: B7C62_03900, B7C62_12835, B7C62_31055.
Step 2: S-Adenosyl-L-methionine => S-Adenosyl-L-homocysteine. Reaction R04858. No gene is listed for this step.
Step 3: S-Adenosyl-L-homocysteine => L-Homocysteine. S-Adenosyl-L-homocysteine + H2O <=> Adenosine + L-Homocysteine (R00192, EC 3.13.2.1). Catalysed by adenosylhomocysteinase: B7C62_11945, B7C62_31060.
Step 4: L-Serine + L-Homocysteine => L-Cystathionine. Reaction R01290 (B7C62_12270), as in step 1 of reaction sequence 2.

Reaction sequence 4 (genes listed for only part of it):
Step 1: Tetrahydrofolate <=> 5,10-Methylenetetrahydrofolate. 5,10-Methylenetetrahydrofolate + Glycine + H2O <=> Tetrahydrofolate + L-Serine (R00945, EC 2.1.2.1). Catalysed by glycine hydroxymethyltransferase: B7C62_25760, B7C62_26425.
Step 2: 5,10-Methylenetetrahydrofolate <=> 5,10-Methenyltetrahydrofolate. 5,10-Methylenetetrahydrofolate + NADP+ <=> 5,10-Methenyltetrahydrofolate + NADPH (R01220, EC 1.5.1.5). Catalysed by methylenetetrahydrofolate dehydrogenase (NADP+) / methenyltetrahydrofolate cyclohydrolase: B7C62_22710.
Step 3: 5,10-Methenyltetrahydrofolate <=> 10-Formyltetrahydrofolate. 5,10-Methenyltetrahydrofolate + H2O <=> 10-Formyltetrahydrofolate + H+ (R01655, EC 3.5.4.9). Catalysed by methylenetetrahydrofolate dehydrogenase (NADP+) / methenyltetrahydrofolate cyclohydrolase: B7C62_22710.
Step 4: 10-Formyltetrahydrofolate <=> Tetrahydrofolate. Reaction R00943. No gene is listed for this step.

Further reactions:
  5-Methyltetrahydrofolate <=> Tetrahydrofolate. 5-Methyltetrahydrofolate + L-Homocysteine <=> Tetrahydrofolate + L-Methionine (R00946, EC 2.1.1.13). Catalysed by 5-methyltetrahydrofolate--homocysteine methyltransferase: B7C62_04950, B7C62_31050.
  Tetrahydrofolate <=> 5,10-Methylenetetrahydrofolate. [Protein]-S8-aminomethyldihydrolipoyllysine + Tetrahydrofolate <=> Dihydrolipoylprotein + 5,10-Methylenetetrahydrofolate + Ammonia (R04125, EC 2.1.2.10). Catalysed by glycine cleavage system T protein (aminomethyltransferase): B7C62_26435.
  5,10-Methylenetetrahydrofolate <=> Tetrahydrofolate. 5,10-Methylenetetrahydrofolate + dUMP + NADPH + H+ <=> Tetrahydrofolate + dTMP + NADP+ (R06613, EC 2.1.1.148). Catalysed by thymidylate synthase (FAD): B7C62_27900.
  5,10-Methylenetetrahydrofolate => 5-Methyltetrahydrofolate. 5-Methyltetrahydrofolate + NAD+ <=> 5,10-Methylenetetrahydrofolate + NADH + H+ (R07168, EC 1.5.1.54). Catalysed by methylenetetrahydrofolate reductase (NADH): B7C62_07310.
  5,10-Methenyltetrahydrofolate => Folinic acid. Folinic acid <=> 5,10-Methenyltetrahydrofolate + H2O (R02300, EC 2.1.2.10). Catalysed by glycine cleavage system T protein (aminomethyltransferase): B7C62_26435.
  Folinic acid => 5,10-Methenyltetrahydrofolate. ATP + Folinic acid + H+ <=> ADP + Orthophosphate + 5,10-Methenyltetrahydrofolate (R02301, EC 6.3.3.2). Catalysed by 5-formyltetrahydrofolate cyclo-ligase: B7C62_13165.
  5,10-Methenyltetrahydrofolate => Tetrahydrofolate. 5'-Phosphoribosylglycinamide + 5,10-Methenyltetrahydrofolate + H2O <=> 5'-Phosphoribosyl-N-formylglycinamide + Tetrahydrofolate (R04326, EC 2.1.2.2). Catalysed by phosphoribosylglycinamide formyltransferase 1: B7C62_22690.
  10-Formyltetrahydrofolate => Tetrahydrofolate. 10-Formyltetrahydrofolate + H2O <=> Formate + Tetrahydrofolate (R00944, EC 3.5.1.10). Catalysed by formyltetrahydrofolate deformylase: B7C62_20850.
  10-Formyltetrahydrofolate <=> Tetrahydrofolate. 10-Formyltetrahydrofolate + 5'-Phosphoribosylglycinamide <=> Tetrahydrofolate + 5'-Phosphoribosyl-N-formylglycinamide (R04325, EC 2.1.2.2). Catalysed by phosphoribosylglycinamide formyltransferase 1: B7C62_22690.
  10-Formyltetrahydrofolate <=> Tetrahydrofolate. 10-Formyltetrahydrofolate + 1-(5'-Phosphoribosyl)-5-amino-4-imidazolecarboxamide <=> Tetrahydrofolate + 1-(5'-Phosphoribosyl)-5-formamido-4-imidazolecarboxamide (R04560, EC 2.1.2.3). Catalysed by phosphoribosylaminoimidazolecarboxamide formyltransferase / IMP cyclohydrolase: B7C62_22695.
  L-Homocysteine => L-Methionine. S-Methyl-L-methionine + L-Homocysteine <=> 2 L-Methionine (R11063, EC 2.1.1.10). Catalysed by homocysteine S-methyltransferase: B7C62_29140.

Other genes on the map:
  B7C62_03315: glycine dehydrogenase (aminomethyl-transferring) [K00281; EC 1.4.4.2]
  B7C62_07665: dihydrolipoyl dehydrogenase [K00382; EC 1.8.1.4]
  B7C62_30035: dihydrolipoyl dehydrogenase [K00382; EC 1.8.1.4]
  B7C62_26430: glycine cleavage system protein H [K02437]

This pathway is One carbon pool by folate - Kitasatospora albolonga.
KEGG pathway kab00670
Class: Metabolism > Metabolism of cofactors and vitamins

Modules complete in this genome:
  Cysteine biosynthesis, homocysteine + serine => cysteine (M00338)
  Betaine biosynthesis, choline => betaine (M00555)
  Glycine cleavage system (M00621)
